1,2-propanediol degradation in Pararhodobacter marinus

Class: Polyol metabolism. Proteins placed by automatic annotation (unreviewed entries).

Member: acetate kinase (EC 2.7.2.1). Genes: ackA (C4N9_19025, A0A2U2C5D1)
  acetate + ATP = acetyl phosphate + ADP [RHEA:11352]
